Organism: Nanohaloarchaea archaeon SG9, genome GCA_001761425.1 (Euryarchaeota); 2 of 10 orthologous groups of one pathway present.

- PyrH, Uridylate kinase (COG0528; EC 2.7.4.22): AQV86_02375 (AOV94748.1, 212 aa)
  UMP + ATP = UDP + ADP
- Ndk, Nucleoside diphosphate kinase (COG0105; EC 2.7.4.6): AQV86_01930 (AOV94664.1, 164 aa)
  (1) a ribonucleoside 5'-diphosphate + ATP = a ribonucleoside 5'-triphosphate + ADP. (2) a 2'-deoxyribonucleoside 5'-diphosphate + ATP = a 2'-deoxyribonucleoside 5'-triphosphate + ADP
Not found in this genome: PyrB (COG0540), PyrC (COG0418), AllB (COG0044), PyrD (COG0167), PyrE (COG0461), PyrF (COG0284), Adk (COG0563), PyrG (COG0504)

Pathway or system: Pyrimidine biosynthesis.
